# MLOC_31575 targets

Organism: Hordeum vulgare
Source: PlantRegMap
Method: promoter motif matches that lie in conserved elements or pass the FunTFBS conservation filter

Targets with a functional binding site (FunTFBS) (16):
MLOC_10332, MLOC_34497, MLOC_37134, MLOC_39868, MLOC_44104, MLOC_44667, MLOC_51623, MLOC_54608, MLOC_54966, MLOC_58956, MLOC_64234, MLOC_66006, MLOC_68577, MLOC_72595, MLOC_75899, MLOC_78575

Targets with a motif in a conserved element (52):
EPlHVUG00000010004, EPlHVUG00000010007, EPlHVUG00000010028, EPlHVUG00000010029, EPlHVUG00000010038, EPlHVUG00000010039, EPlHVUG00000010043, EPlHVUG00000010044, EPlHVUG00000010046, EPlHVUG00000010047, EPlHVUG00000010055, MLOC_10438, MLOC_12388, MLOC_14118, MLOC_14167, MLOC_14311, MLOC_15503, MLOC_17433, MLOC_18826, MLOC_21551, MLOC_22921, MLOC_25006, MLOC_25280, MLOC_25370, MLOC_30248,
MLOC_31491, MLOC_34852, MLOC_37112, MLOC_44483, MLOC_4643, MLOC_47402, MLOC_51258, MLOC_52680, MLOC_53242, MLOC_53497, MLOC_54129, MLOC_54564, MLOC_55203, MLOC_56610, MLOC_57592, MLOC_57769, MLOC_59792, MLOC_61974, MLOC_62616, MLOC_64641, MLOC_67981, MLOC_68623, MLOC_69327, MLOC_71074, MLOC_74210,
MLOC_77034, MLOC_82113
